Solute transport > primary active transport > P-type ATPase superfamily > P1 family > P1B-type heavy metal cation-transporting ATPase (HMA)
Spirodela polyrhiza, MapMan bin assignment (PLAZA 5.0)

Identifier: 24.1.2.1.1
Parent bin: Solute transport > primary active transport > P-type ATPase superfamily > P1 family

Genes assigned to this bin (8):
Spipo0G0109300, Spipo0G0141900, Spipo15G0011300, Spipo12G0004000, Spipo15G0047300, Spipo8G0019500, Spipo5G0001800, Spipo12G0033200
